One subsystem of 187982.4 (emmamglass/ProbioticsAndWomensHealth), a genome-scale metabolic model of Amycolatopsis palatopharyngis: 21 reactions and 37 genes.
The model file names no subsystems; reactions are grouped by the subsystem or pathway that their identifiers have in BiGG, VMH, KEGG or MetaCyc, so a group may be only a fragment of its pathway.
The model names genes by KEGG entries, such as vbc:C5Q97_18135. These are probably homologs, not this organism's own genes.

- H2O + NAD → Nicotinamide ribonucleotide + AMP + 2 H+ in the cytosol. NAD diphosphatase (EC 3.6.1.22, 3.6.1.9), encoded by vbc:C5Q97_18135 or asx:CDL62_12485 or amyy:YIM_42010 or ahy:AHML_03865 or mpa:MAP_3299c.
- ATP + Nicotinamide ribonucleotide ⇌ NAD + PPi in the cytosol. Atp:Nicotinamide-Nucleotide Adenylyltransferase, Nucleus (EC 2.7.7.1, 2.7.7.18), encoded by amyc:CU254_26795 or mul:MUL_3692 or ssan:NX02_26605.
- H2O + Nicotinamide ribonucleotide ⇌ NH3 + Nicotinate ribonucleotide in the cytosol. Nicotinamide-D-ribonucleotide amidohydrolase (EC 3.5.1.42), encoded by amq:AMETH_2497.
- Deamido-NAD + H2O ⇌ Nicotinate ribonucleotide + AMP + 2 H+ in the cytosol. Deamino-NAD+ nucleotidohydrolase (EC 3.6.1.22, 3.6.1.9), encoded by vbc:C5Q97_18135 or asx:CDL62_12485 or amyy:YIM_42010 or ahy:AHML_03865 or mpa:MAP_3299c.
- PPi + Nicotinate ribonucleotide ⇌ PRPP + Niacin in the cytosol. Nicotinate Phosphoribosyltransferase (EC 2.4.2.11), encoded by aaxa:NCTC10138_01451 or aab:A4R43_36305.
- Niacin + 2 Ferricytochrome + H2O ⇌ 2 Ferrocytochrome + 6-Hydroxynicotinate + 2 H+ in the cytosol. nicotinate:cytochrome 6-oxidoreductase (hydroxylating) (EC 1.17.2.1), encoded by sus:Acid_4799 or abac:LuPra_05705 or ote:Oter_3127 or mee:DA075_03460.
- H2O + NADP + Niacin ⇌ NADPH + H+ + 6-Hydroxynicotinate in the cytosol. nicotinate:NADP+ 6-oxidoreductase (hydroxylating) (EC 1.17.1.5), encoded by dai:Desaci_2061.
- Nicotinamide + H2O ⇌ NH3 + Niacin in the cytosol. Nicotinamidase (EC 3.5.1.19, 3.5.1.4), encoded by aab:A4R43_36300 or tlt:OCC_10179 or vga:BSQ33_00620.
- Nicotinate D-ribonucleoside + Phosphate ⇌ H+ + Niacin + Ribose 1-phosphate in the cytosol. Nicotinate D-ribonucleoside:orthophosphate ribosyltransferase (EC 2.4.2.1), encoded by amq:AMETH_0849.
- N-Ribosylnicotinamide + Phosphate ⇌ H+ + Nicotinamide + Ribose 1-phosphate in the cytosol. N-Ribosylnicotinamide:orthophosphate ribosyltransferase (EC 2.4.2.1), encoded by amq:AMETH_0849.
- ATP + Nicotinate ribonucleotide → PPi + Deamido-NAD in the cytosol. Atp:Nicotinamide-Nucleotide Adenylyltransferase, Nucleus (EC 2.7.7.1, 2.7.7.18), encoded by amyc:CU254_26795 or mul:MUL_3692 or ssan:NX02_26605.
- H2O + ATP + L-Glutamine + Deamido-NAD → NAD + PPi + AMP + L-Glutamate + 2 H+ in the cytosol. Nad(+) Synthase (Glutamine-Hydrolysing) (EC 6.3.5.1), encoded by aab:A4R43_22190 or sros:BBH56_01120.
- H2O + Nicotinate ribonucleotide → Phosphate + Nicotinate D-ribonucleoside in the cytosol. Nicotinate D-ribonucleotide phosphohydrolase (EC 3.1.3.5), encoded by tco:Theco_1499 or amyy:YIM_18600 or amyb:BKN51_33040.
- H2O + Nicotinamide ribonucleotide ⇌ Phosphate + N-Ribosylnicotinamide in the cytosol. Nicotinamide ribonucleotide phosphohydrolase (EC 3.1.3.5), encoded by tco:Theco_1499 or amyy:YIM_18600 or amyb:BKN51_33040.
- H2O + N-Ribosylnicotinamide → H+ + Nicotinamide + beta-D-Ribofuranose in the cytosol. N-ribosylnicotinamide ribohydrolase (EC 3.2.2.-, 3.2.2.1), encoded by mtai:Mtai_v1c01540 or sen:SACE_3233 or tfa:BW733_16375.
- ATP + NAD ⇌ NADP + ADP + H+ in the cytosol. Rxnbwi-19.X (EC 2.7.1.23), encoded by amyy:YIM_31395 or ams:AMIS_66040.
- NAD + NADPH ⇌ NADH + NADP in the cytosol. Nad(P)(+) Transhydrogenase (B-Specific) (EC 1.6.1.1, 1.6.1.2, 1.6.1.3), encoded by aoi:AORI_5817 or aoi:AORI_5818 or pmad:BAY61_07260.
- NH3 + Maleate ⇌ Maleamate + H2O in the cytosol. Maleamate Amidohydrolase (EC 3.5.1.107), encoded by gbr:Gbro_2858.
- 2 6-Hydroxypseudooxynicotine + O2 → 2 2,6-Dihydroxypseudooxynicotine in the cytosol. 6-hydroxypseudooxynicotinemonooxygenase (EC 1.14.18.-), encoded by arx:ARZXY2_4556.
- O2 + L-Aspartate → H2O2 + Iminoaspartate in the cytosol. L-Aspartate Oxidase (EC 1.4.3.16), encoded by amyy:YIM_12490.
- Iminoaspartate + Glycerone-phosphate → Quinolinate + 2 H2O + Phosphate + H+ in the cytosol. Quinolinate Synthase (EC 2.5.1.72), encoded by aoi:AORI_5700.

Subsystem: Nicotinate and nicotinamide metabolism